UDP-N-acetyl-alpha-D-glucosamine biosynthesis in Pseudoduganella dura

Class: Nucleotide-sugar biosynthesis. Proteins placed by automatic annotation (unreviewed entries).

Sub-pathway: UDP-N-acetyl-alpha-D-glucosamine from N-acetyl-alpha-D-glucosamine 1-phosphate
Step 1 of 1: UDP-N-acetylglucosamine diphosphorylase (EC 2.7.7.23); glucosamine-1-phosphate N-acetyltransferase (EC 2.3.1.157). Genes: glmU (GJV26_13450, A0A6I3XG18)
  N-acetyl-alpha-D-glucosamine 1-phosphate + UTP + H(+) = UDP-N-acetyl-alpha-D-glucosamine + diphosphate [RHEA:13509]
  alpha-D-glucosamine 1-phosphate + acetyl-CoA = N-acetyl-alpha-D-glucosamine 1-phosphate + CoA + H(+) [RHEA:13725]
